MapMan bin: Phytohormone action > signalling peptides > NCRP (non-cysteine-rich-peptide) category > CIF-peptide activity > TWS-precursor polypeptide (TWS1)
Species: Spirodela polyrhiza
Database: MapMan bin assignment (MapMan store resource 545)
Identifier: 11.10.1.4.1
Parent bin: Phytohormone action > signalling peptides > NCRP (non-cysteine-rich-peptide) category > CIF-peptide activity

Genes assigned to this bin (1):
- spipo24g0007000
